Urea cycle in Olsenella profusa F019501
Subsystem of AGORA2 Olsenella profusa F019501, a genome-scale metabolic model of Olsenella profusa F019501, version 2.01. It holds 6 reactions and 7 genes.
Reactions are grouped by the subsystem they have in other AGORA2 strains.

1. N-acetylglutamate synthase, EC 2.3.1.1
   Acetyl-CoA + L-glutamate -> N-acetyl-L-glutamate(2-) + CoA + H+  (cytoplasm)
   Genes: g.207382.CDS.281

2. Acetylornithine deacetylase, reversible, EC 3.5.1.14, 3.5.1.16
   N(2)-acetyl-L-ornithine + H2O <-> Acetate + Ornithine  (cytoplasm)
   Genes: g.207382.CDS.952 or g.207382.CDS.808

3. ornithine carbamoyltransferase, EC 2.1.3.3
   Carbamoyl phosphate + Ornithine <-> L-citrulline + H+ + phosphate  (cytoplasm)
   Genes: g.207382.CDS.1702 or g.207382.CDS.887

4. Ornithine Decarboxylase, EC 4.1.1.17
   H+ + Ornithine -> CO2 + Putrescine  (cytoplasm)
   Genes: g.207382.CDS.1193

5. N-acetyl-g-glutamyl-phosphate reductase, EC 1.2.1.38
   2-acetamido-5-oxopentanoate + NADP+ + phosphate <-> N-acetyl-L-gamma-glutamyl phosphate(3-) + H+ + NADPH  (cytoplasm)
   Genes: g.207382.CDS.440

6. L-Glutamate 5-Semialdehyde Dehydratase (Spontaneous)
   L-Glutamate 5-semialdehyde -> 1-Pyrroline-5-carboxylate + H2O + H+  (cytoplasm)